Cytosolic phospholipase A2 beta (Pla2g4b, UniProt P0C871)

Organism: Mus musculus
EC: 3.1.1.4

Function:
Calcium-dependent phospholipase A2 that selectively hydrolyzes glycerophospholipids in the sn-2 position with a preference for arachidonoyl phospholipids. Has a much weaker activity than PLA2G4A (By similarity).

Reactions catalysed:
PC(18:3(9Z,12Z,15Z)/18:2(9Z,12Z)) => α-Linolenic acid + Linoleic acid
PC(14:0/20:4(5Z,8Z,11Z,14Z)) + Water <=> Arachidonic acid + LysoPC(14:0/0:0)
PC(16:0/16:0) => LysoPC(16:0/0:0)
PE(16:0/16:0) => LysoPE(16:0/0:0)

Regulation:
Cytosolic phospholipase A2 beta activates (+) Arachidonic acid